Alanine, aspartate and glutamate metabolism - Burkholderia mayonis
KEGG pathway buu00250
Organism: Burkholderia mayonis (Prokaryotes > Bacteria > Betaproteobacteria > Burkholderia)
Genes are placed on KEGG's reference pathway by orthology. The organism may not use every step.
Class: Metabolism > Amino acid metabolism

## GABA (gamma-Aminobutyrate) shunt (module M00027, partly present)
Step 1: L-Glutamate => 4-Aminobutanoate. Reaction R00261. No gene is listed for this step.
Step 2: 4-Aminobutanoate <=> Succinate semialdehyde. 4-Aminobutanoate + 2-Oxoglutarate <=> Succinate semialdehyde + L-Glutamate (R01648, EC 2.6.1.19). Catalysed by 4-aminobutyrate aminotransferase: WS70_18795.
Step 3: Succinate semialdehyde => Succinate. Succinate semialdehyde + NAD+ + H2O <=> Succinate + NADH + H+ (R00713, EC 1.2.1.16). Catalysed by succinate-semialdehyde dehydrogenase / glutarate-semialdehyde dehydrogenase: gabD (WS70_17320), gabD (WS70_18790). Alternatively: Succinate semialdehyde + NADP+ + H2O <=> Succinate + NADPH + H+ (R00714, EC 1.2.1.16, 1.2.1.79). Catalysed by succinate-semialdehyde dehydrogenase / glutarate-semialdehyde dehydrogenase: gabD.

## Further reactions
* L-Glutamate <=> Ammonia + 2-Oxoglutarate. L-Glutamate + NAD+ + H2O <=> 2-Oxoglutarate + Ammonia + NADH + H+ (R00243, EC 1.4.1.3). Catalysed by glutamate dehydrogenase (NAD(P)+): WS70_03155.
* L-Glutamate <=> Ammonia + 2-Oxoglutarate. L-Glutamate + NADP+ + H2O <=> 2-Oxoglutarate + Ammonia + NADPH + H+ (R00248, EC 1.4.1.13, 1.4.1.3). Catalysed by glutamate dehydrogenase (NAD(P)+): WS70_03155; glutamate synthase (NADPH) large chain: WS70_01850; glutamate synthase (NADPH) small chain: gltD (WS70_01855).
* L-Glutamine + 2-Oxoglutarate => L-Glutamate. 2 L-Glutamate + NADP+ <=> L-Glutamine + 2-Oxoglutarate + NADPH + H+ (R00114, EC 1.4.1.13). Catalysed by glutamate synthase (NADPH) large chain: WS70_01850; glutamate synthase (NADPH) small chain: gltD.
* L-Glutamate => L-Glutamine. ATP + L-Glutamate + Ammonia <=> ADP + Orthophosphate + L-Glutamine (R00253, EC 6.3.1.2). Catalysed by glutamine synthetase: WS70_06040, glnA (WS70_06135), WS70_19760, WS70_27795.
* L-Glutamine => Ammonia + L-Glutamate. L-Glutamine + H2O <=> L-Glutamate + Ammonia (R00256, EC 3.5.1.2, 6.3.5.5). Catalysed by glutaminase: WS70_20540; carbamoyl-phosphate synthase large subunit: carB (WS70_10965); carbamoyl-phosphate synthase small subunit: WS70_10975.
* L-Glutamine => Carbamoyl phosphate. 2 ATP + L-Glutamine + HCO3- + H2O <=> 2 ADP + Orthophosphate + L-Glutamate + Carbamoyl phosphate (R00575, EC 6.3.5.5). Catalysed by carbamoyl-phosphate synthase large subunit: carB; carbamoyl-phosphate synthase small subunit: WS70_10975.
* L-Glutamine => D-Glucosamine 6-phosphate. L-Glutamine + D-Fructose 6-phosphate <=> L-Glutamate + D-Glucosamine 6-phosphate (R00768, EC 2.6.1.16). Catalysed by glutamine---fructose-6-phosphate transaminase (isomerizing): WS70_15070, WS70_15900, WS70_27500.
* L-Glutamine => 5-Phosphoribosylamine. 5-Phosphoribosylamine + Diphosphate + L-Glutamate <=> L-Glutamine + 5-Phospho-alpha-D-ribose 1-diphosphate + H2O (R01072, EC 2.4.2.14). Catalysed by amidophosphoribosyltransferase: WS70_25885.
* (S)-1-Pyrroline-5-carboxylate <=> L-Glutamate. (S)-1-Pyrroline-5-carboxylate + NAD+ + 2 H2O <=> L-Glutamate + NADH + H+ (R00707, EC 1.2.1.88). Catalysed by RHH-type transcriptional regulator, proline utilization regulon repressor / proline dehydrogenase / delta 1-pyrroline-5-carboxylate dehydrogenase: putA (WS70_00620).
* (S)-1-Pyrroline-5-carboxylate <=> L-Glutamate. (S)-1-Pyrroline-5-carboxylate + NADP+ + 2 H2O <=> L-Glutamate + NADPH + H+ (R00708, EC 1.2.1.88). Catalysed by RHH-type transcriptional regulator, proline utilization regulon repressor / proline dehydrogenase / delta 1-pyrroline-5-carboxylate dehydrogenase: putA.
* L-Alanine <=> Pyruvate. L-Alanine + 2-Oxoglutarate <=> Pyruvate + L-Glutamate (R00258, EC 2.6.1.2). Catalysed by alanine-synthesizing transaminase: WS70_07775.
* L-Aspartate => Oxaloacetate. L-Aspartate + H2O + Oxygen <=> Oxaloacetate + Ammonia + Hydrogen peroxide (R00357, EC 1.4.3.16). Catalysed by L-aspartate oxidase: WS70_04610.
* L-Asparagine => L-Aspartate. L-Asparagine + H2O <=> L-Aspartate + Ammonia (R00485, EC 3.5.1.1). Catalysed by L-asparaginase: WS70_07605; L-asparaginase / beta-aspartyl-peptidase: WS70_24345.
* L-Aspartate <=> L-Asparagine. ATP + L-Aspartate + L-Glutamine + H2O <=> AMP + Diphosphate + L-Asparagine + L-Glutamate (R00578, EC 6.3.5.4). Catalysed by asparagine synthase (glutamine-hydrolysing): WS70_20705, WS70_27850.
* L-Aspartate => N6-(1,2-Dicarboxyethyl)-AMP. GTP + IMP + L-Aspartate <=> GDP + Orthophosphate + N6-(1,2-Dicarboxyethyl)-AMP (R01135, EC 6.3.4.4). Catalysed by adenylosuccinate synthase: WS70_09175.
* N6-(1,2-Dicarboxyethyl)-AMP => Fumarate. N6-(1,2-Dicarboxyethyl)-AMP <=> Fumarate + AMP (R01083, EC 4.3.2.2). Catalysed by adenylosuccinate lyase: WS70_03140.
* L-Aspartate => N-Carbamoyl-L-aspartate. Carbamoyl phosphate + L-Aspartate <=> Orthophosphate + N-Carbamoyl-L-aspartate (R01397, EC 2.1.3.2). Catalysed by aspartate carbamoyltransferase catalytic subunit: pyrB (WS70_13710), WS70_23440.
* L-Aspartate => N-(L-Arginino)succinate. ATP + L-Citrulline + L-Aspartate <=> AMP + Diphosphate + N-(L-Arginino)succinate (R01954, EC 6.3.4.5). Catalysed by argininosuccinate synthase: WS70_15955, WS70_22970.
* N-(L-Arginino)succinate => Fumarate. N-(L-Arginino)succinate <=> Fumarate + L-Arginine (R01086, EC 4.3.2.1). Catalysed by argininosuccinate lyase: WS70_04970, WS70_22940, WS70_22965.
